EMBL GEMs Pelobacter acetylenicus DSM 3246: Pentose phosphate pathway
Organism: Pelobacter acetylenicus DSM 3246
11 reactions and 10 genes.
The model file names no subsystems; reactions are grouped by the subsystem or pathway that their identifiers have in BiGG, VMH, KEGG or MetaCyc, so a group may be only a fragment of its pathway.

1. Sedoheptulose 1,7-bisphosphate D-glyceraldehyde-3-phosphate-lyase (FBA3), EC 4.1.2.13
   Sedoheptulose 1,7-bisphosphate ⇌ Dihydroxyacetone phosphate + D-Erythrose 4-phosphate  (cytosol)

2. Transaldolase (TALA), EC 2.2.1.2
   Glyceraldehyde 3-phosphate + Sedoheptulose 7-phosphate ⇌ D-Erythrose 4-phosphate + D-Fructose 6-phosphate  (cytosol)
   Genes: WP_072286457.1

3. Transketolase (TKT2), EC 2.2.1.1
   D-Erythrose 4-phosphate + D-Xylulose 5-phosphate ⇌ D-Fructose 6-phosphate + Glyceraldehyde 3-phosphate  (cytosol)
   Genes: WP_072286586.1 or (WP_072286253.1 and WP_072286254.1)

4. Transketolase (TKT1), EC 2.2.1.1
   Alpha-D-Ribose 5-phosphate + D-Xylulose 5-phosphate ⇌ Glyceraldehyde 3-phosphate + Sedoheptulose 7-phosphate  (cytosol)
   Genes: WP_072286586.1 or (WP_072286253.1 and WP_072286254.1)

5. Beta-D-Glucose-6-phosphate NADP+ 1-oxoreductase (G6PBDH), EC 1.1.1.49
   NADP+ + Beta D glucose 6 phosphate → 6-phospho-D-glucono-1,5-lactone + H+ + NADPH  (cytosol)
   Genes: WP_072287135.1

6. Glucose 6-phosphate dehydrogenase (G6PDH2r), EC 1.1.1.49
   D-Glucose 6-phosphate + NADP+ ⇌ 6-phospho-D-glucono-1,5-lactone + H+ + NADPH  (cytosol)
   Genes: WP_072287135.1

7. 6-phosphogluconolactonase (PGL), EC 3.1.1.31
   6-phospho-D-glucono-1,5-lactone + H2O → 6-Phospho-D-gluconate + H+  (cytosol)
   Genes: WP_072287134.1

8. Phosphogluconate dehydrogenase (GND), EC 1.1.1.44
   6-Phospho-D-gluconate + NADP+ → CO2 + NADPH + D-Ribulose 5-phosphate  (cytosol)
   Genes: WP_072287136.1

9. Ribulose 5-phosphate 3-epimerase (RPE), EC 5.1.3.1
   D-Ribulose 5-phosphate ⇌ D-Xylulose 5-phosphate  (cytosol)
   Genes: WP_072286450.1

10. Ribose-5-phosphate isomerase (RPI), EC 5.3.1.6
   Alpha-D-Ribose 5-phosphate ⇌ D-Ribulose 5-phosphate  (cytosol)
   Genes: WP_072287479.1

11. Sedoheptulose-bisphosphatase (SBP), EC 3.1.3.37
   H2O + Sedoheptulose 1,7-bisphosphate → Phosphate + Sedoheptulose 7-phosphate  (cytosol)
   Genes: WP_072287110.1